Cellulose degradation in Ogataea parapolymorpha DL-1

Class: Glycan metabolism. Proteins placed by automatic annotation (unreviewed entries).

Other members. Genes: HPODL_01992 (W1QAS0), HPODL_05055 (W1QIW0)
